Organism: Ananas comosus
Source: MapMan bin assignment (PLAZA 5.0)

Genes assigned to this bin (2):
- LOC109715862 (60S ribosomal protein L13a-4-like)
- LOC109719853 (60S ribosomal protein L13a-1)

MapMan bin: Protein biosynthesis > ribosome biogenesis > large ribosomal subunit (LSU) > LSU proteome > component RPL13a
Identifier: 17.1.2.1.14
Parent bin: Protein biosynthesis > ribosome biogenesis > large ribosomal subunit (LSU) > LSU proteome
